MapMan bin: Protein homeostasis > ubiquitin-proteasome system > ubiquitin-fold protein conjugation > URM conjugation > ubiquitin-fold protein (URM1)
Species: Selaginella moellendorffii
Database: MapMan bin assignment (PLAZA 5.0)
Identifier: 19.2.2.7.1
Parent bin: Protein homeostasis > ubiquitin-proteasome system > ubiquitin-fold protein conjugation > URM conjugation

Genes assigned to this bin (1):
- SMO367G0935
